Phytohormone action > signalling peptides > CRP (cysteine-rich-peptide) category > GASA/GAST-peptide activity
Beta vulgaris, MapMan bin assignment (PLAZA 5.0)

Identifier: 11.10.2.1
Parent bin: Phytohormone action > signalling peptides > CRP (cysteine-rich-peptide) category
Child terms with annotated genes: Phytohormone action > signalling peptides > CRP (cysteine-rich-peptide) category > GASA/GAST-peptide activity > GASA-precursor polypeptide (18)

Phytohormone action > signalling peptides > CRP (cysteine-rich-peptide) category > GASA/GAST-peptide activity > GASA-precursor polypeptide (18):
EL10Ac3g07176, EL10Ac8g20248, EL10Ac4g09025, EL10Ac1g02222, EL10Ac1g02219, EL10Ac4g10177, EL10Ac7g16498, EL10Ac1g02220, EL10Ac5g11014, EL10Ac6g15670, EL10Ac7g16501, EL10As7g23819, EL10Ac2g03379, EL10Ac9g21455, EL10Ac5g11713, EL10Ac5g11449, EL10Ac5g11015, EL10Ac5g11013
